# Cagra.0946s0024 targets

Organism: Capsella grandiflora
Source: PlantRegMap
Method: promoter scan with the factor's binding motif, no further support

Genes with the motif in their promoter (169):
Cagra.20712s0001, Cagra.2310s0019, Cagra.10846s0001, Cagra.0706s0005, Cagra.0860s0011, Cagra.1080s0001, Cagra.4395s0158, Cagra.1225s0100, Cagra.5864s0002, Cagra.0690s0012, Cagra.8807s0005, Cagra.1561s0068, Cagra.4084s0002, Cagra.0650s0006, Cagra.1671s0319, Cagra.0450s0017, Cagra.1981s0022, Cagra.2762s0001, Cagra.3166s0037, Cagra.0352s0005, Cagra.0691s0007, Cagra.2848s0057, Cagra.0686s0015, Cagra.2238s0073, Cagra.20893s0002,
Cagra.0248s0135, Cagra.2622s0050, Cagra.2310s0020, Cagra.4960s0002, Cagra.0645s0011, Cagra.1451s0011, Cagra.2179s0004, Cagra.12117s0001, Cagra.1671s0283, Cagra.0007s0074, Cagra.1626s0051, Cagra.3467s0041, Cagra.18742s0003, Cagra.0701s0017, Cagra.2440s0001, Cagra.22984s0001, Cagra.0568s0035, Cagra.1945s0007, Cagra.14002s0008, Cagra.1125s0019, Cagra.2438s0046, Cagra.6622s0009, Cagra.0990s0001, Cagra.27644s0001, Cagra.1671s0100,
Cagra.2179s0051, Cagra.2991s0022, Cagra.4714s0005, Cagra.1365s0105, Cagra.3005s0003, Cagra.6321s0005, Cagra.1952s0034, Cagra.1365s0047, Cagra.1226s0092, Cagra.4701s0011, Cagra.0690s0029, Cagra.0897s0030, Cagra.3744s0015, Cagra.2515s0021, Cagra.7254s0015, Cagra.0897s0051, Cagra.8586s0005, Cagra.0769s0016, Cagra.5647s0049, Cagra.0796s0015, Cagra.6304s0002, Cagra.0389s0014, Cagra.1051s0002, Cagra.3514s0010, Cagra.0612s0015,
Cagra.0053s0016, Cagra.4031s0050, Cagra.3849s0001, Cagra.1629s0063, Cagra.0147s0053, Cagra.0448s0025, Cagra.0053s0024, Cagra.4849s0001, Cagra.2826s0007, Cagra.3166s0029, Cagra.11220s0006, Cagra.1597s0019, Cagra.0157s0004, Cagra.5414s0054, Cagra.5650s0011, Cagra.13424s0007, Cagra.2097s0024, Cagra.1714s0009, Cagra.10304s0009, Cagra.0690s0011, Cagra.0096s0084, Cagra.11502s0008, Cagra.1695s0032, Cagra.1873s0012, Cagra.0301s0102,
Cagra.7458s0002, Cagra.0202s0057, Cagra.19052s0001, Cagra.10290s0005, Cagra.0114s0078, Cagra.1008s0004, Cagra.3468s0001, Cagra.1671s0314, Cagra.9785s0006, Cagra.3373s0026, Cagra.12076s0002, Cagra.0026s0022, Cagra.1561s0032, Cagra.1202s0013, Cagra.1671s0155, Cagra.3356s0014, Cagra.0799s0067, Cagra.4395s0204, Cagra.4205s0012, Cagra.4031s0040, Cagra.0179s0011, Cagra.1164s0002, Cagra.0248s0054, Cagra.0301s0065, Cagra.2238s0052,
Cagra.0578s0009, Cagra.16178s0002, Cagra.1365s0109, Cagra.1968s0009, Cagra.1822s0059, Cagra.1561s0062, Cagra.0133s0064, Cagra.1472s0012, Cagra.3782s0011, Cagra.5650s0004, Cagra.6745s0007, Cagra.29065s0001, Cagra.13596s0001, Cagra.8472s0005, Cagra.2179s0005, Cagra.0096s0039, Cagra.2151s0006, Cagra.5641s0008, Cagra.2027s0008, Cagra.0050s0092, Cagra.10644s0001, Cagra.4395s0137, Cagra.4290s0001, Cagra.0444s0003, Cagra.1279s0001,
Cagra.1504s0003, Cagra.0716s0077, Cagra.25240s0001, Cagra.0686s0001, Cagra.4701s0010, Cagra.13063s0001, Cagra.1671s0313, Cagra.16630s0004, Cagra.1561s0067, Cagra.9729s0001, Cagra.0268s0001, Cagra.0239s0067, Cagra.1189s0034, Cagra.0084s0053, Cagra.12963s0003, Cagra.0686s0020, Cagra.4546s0001, Cagra.2969s0012, Cagra.2356s0001
